One subsystem of phaeogem Hapterophycus canaliculatus MALE, a genome-scale metabolic model of Hapterophycus canaliculatus: 5 reactions and 13 genes.

1. RXN-18461
   a decanoyl-[acp] + dioxygen => a (2E)-dec-2-enoyl-[acp] + hydrogen peroxide  (cytosol)
   Genes: H_canaliculatus_M_contigs28832_1_2

2. RXN0-2141
   a (3Z)-dec-3-enoyl-[acp] + a malonyl-[acp] + H+ => a (5Z)-3-oxododec-5-enoyl-[acp] + a soluble [acyl-carrier protein] + CO2  (cytosol)
   Genes: (H_canaliculatus_M_contigs23012_1_1) or (H_canaliculatus_M_contigs31854_1_1)

3. RXN0-2142
   a (5Z)-3-oxododec-5-enoyl-[acp] + NADPH + H+ => a (3R,5Z)-3-hydroxydodec-5-enoyl-[acp] + NADP+  (cytosol)
   Genes: (H_canaliculatus_M_contigs75203_1_1) or (H_canaliculatus_M_contigs565_1_1) or (H_canaliculatus_M_contigs11964_1_1) or (H_canaliculatus_M_contigs12136_1_1) or (H_canaliculatus_M_contigs73919_1_1 and H_canaliculatus_M_contigs1306_1_1)

4. RXN0-2144
   a (3R,5Z)-3-hydroxydodec-5-enoyl-[acp] => H2O + a (2E,5Z)-dodeca-3,5-dienoyl-[acp]  (cytosol)
   Genes: H_canaliculatus_M_contigs17787_1_1

5. RXN0-2145
   a (2E,5Z)-dodeca-3,5-dienoyl-[acp] + NADH + H+ => NAD+ + a (5Z)-dodec-5-enoyl-[acp]  (cytosol)
   Genes: (H_canaliculatus_M_contigs44067_1_1 and H_canaliculatus_M_contigs50480_1_1) or (H_canaliculatus_M_contigs28239_1_1)

Subsystem: (5Z)-dodecenoate biosynthesis II